Organism: Cytophaga hutchinsonii ATCC 33406. Proteins placed by automatic annotation (unreviewed entries).

Member: molybdopterin molybdotransferase (EC 2.10.1.1). Genes: moeA (CHU_1329, A0A6N4SQG3)
  adenylyl-molybdopterin + molybdate = Mo-molybdopterin + AMP + H(+) [RHEA:35047]
Other members. Genes: moaC (CHU_1330, A0A6N4SQK0)

Pathway: molybdopterin biosynthesis (cofactor biosynthesis) in Cytophaga hutchinsonii ATCC 33406.
